L-isoleucine biosynthesis in Pyruvatibacter mobilis

Class: Amino-acid biosynthesis. Proteins placed by automatic annotation (unreviewed entries).

Sub-pathway: 2-oxobutanoate from pyruvate
Step 1 of 3: (R)-citramalate synthase (EC 2.3.3.21). Genes: GTQ45_06925 (A0A845QA13)
  pyruvate + acetyl-CoA + H2O = (3R)-citramalate + CoA + H(+) [RHEA:19045]

Sub-pathway: L-isoleucine from 2-oxobutanoate
Step 1 of 4: acetolactate synthase (EC 2.2.1.6). Genes: GTQ45_12625 (A0A845QDS8), ilvN (GTQ45_12620, A0A845QE41)
  2 pyruvate + H(+) = (2S)-2-acetolactate + CO2 [RHEA:25249]
Step 2 of 4: ketol-acid reductoisomerase (NADP(+)) (EC 1.1.1.86); ketol-acid reductoisomerase [NAD(P)(+)] (EC 1.1.1.383). Genes: ilvC (GTQ45_12615, A0A845QDR2)
  (2R)-2,3-dihydroxy-3-methylbutanoate + NADP(+) = (2S)-2-acetolactate + NADPH + H(+) [RHEA:22068]
  (2R,3R)-2,3-dihydroxy-3-methylpentanoate + NADP(+) = (S)-2-ethyl-2-hydroxy-3-oxobutanoate + NADPH + H(+) [RHEA:13493]
Step 3 of 4: dihydroxy-acid dehydratase (EC 4.2.1.9). Genes: ilvD (GTQ45_09365, A0A845QCC0)
  (2R,3R)-2,3-dihydroxy-3-methylpentanoate = (S)-3-methyl-2-oxopentanoate + H2O [RHEA:27694]
  (2R)-2,3-dihydroxy-3-methylbutanoate = 3-methyl-2-oxobutanoate + H2O [RHEA:24809]
Step 4 of 4: branched-chain-amino-acid transaminase (EC 2.6.1.42). Genes: ilvE (GTQ45_14905, A0A845QEC9)
  L-leucine + 2-oxoglutarate = 4-methyl-2-oxopentanoate + L-glutamate [RHEA:18321]
  L-valine + 2-oxoglutarate = 3-methyl-2-oxobutanoate + L-glutamate [RHEA:24813]
  L-isoleucine + 2-oxoglutarate = (S)-3-methyl-2-oxopentanoate + L-glutamate [RHEA:24801]
